Organism: Vibrio astriarenae. Proteins placed by automatic annotation (unreviewed entries).

Sub-pathway: L-glutamate 5-semialdehyde from L-glutamate
Step 1 of 2: glutamate 5-kinase (EC 2.7.2.11). Genes: proB (GT360_10975, A0A7Z2T4E1)
  L-glutamate + ATP = L-glutamyl 5-phosphate + ADP [RHEA:14877]
Step 2 of 2: glutamate-5-semialdehyde dehydrogenase (EC 1.2.1.41). Genes: proA (GT360_10970, A0A7Z2T438)
  L-glutamate 5-semialdehyde + phosphate + NADP(+) = L-glutamyl 5-phosphate + NADPH + H(+) [RHEA:19541]

Sub-pathway: L-proline from L-glutamate 5-semialdehyde
Step 1 of 1: pyrroline-5-carboxylate reductase (EC 1.5.1.2). Genes: proC (GT360_02135, A0A7Z2T120)
  L-proline + NAD(+) = (S)-1-pyrroline-5-carboxylate + NADH + 2 H(+) [RHEA:14105]
  L-proline + NADP(+) = (S)-1-pyrroline-5-carboxylate + NADPH + 2 H(+) [RHEA:14109]

Pathway: L-proline biosynthesis (amino-acid biosynthesis) in Vibrio astriarenae.
